Organism: Intestinibaculum porci SG0102, genome GCF_003925875.1 (Erysipelotrichia); 7 of 10 orthologous groups of one pathway present.

- ThrA, Homoserine dehydrogenase (COG0460; EC 1.1.1.3): SG0102_RS02600 (WP_125118506.1, 386 aa)
  (1) L-homoserine + NAD(+) = L-aspartate 4-semialdehyde + NADH + H(+). (2) L-homoserine + NADP(+) = L-aspartate 4-semialdehyde + NADPH + H(+)
- MetA, Homoserine O-succinyltransferase (COG1897; EC 2.3.1.46): SG0102_RS04315 (WP_125118813.1, 311 aa)
  L-homoserine + succinyl-CoA = O-succinyl-L-homoserine + CoA
- MET17, O-acetylhomoserine sulfhydrylase (COG2873; EC 2.5.1.49): SG0102_RS02055 (WP_125118416.1, 431 aa), SG0102_RS13630 (WP_125120447.1, 399 aa)
  O-acetyl-L-homoserine + methanethiol = L-methionine + acetate + H(+)
- MetE, Methionine synthase II (cobalamin-independent) (COG0620; EC 2.1.1.14): SG0102_RS02540 (WP_125118494.1, 368 aa), SG0102_RS05920 (WP_269461202.1, 288 aa), SG0102_RS14210 (WP_125120546.1, 369 aa), SG0102_RS15825 (WP_269461213.1, 117 aa)
  5-methyltetrahydropteroyltri-L-glutamate + L-homocysteine = tetrahydropteroyltri-L-glutamate + L-methionine
- MetH1, Methionine synthase I (cobalamin-dependent), methyltransferase domain (COG0646; EC 2.1.1.13): SG0102_RS01795 (WP_125118366.1, 792 aa)
  (6S)-5-methyl-5,6,7,8-tetrahydrofolate + L-homocysteine = (6S)-5,6,7,8-tetrahydrofolate + L-methionine
- MetH2, Methionine synthase I, cobalamin-binding domain (COG1410; EC 2.1.1.13): SG0102_RS01790 (WP_125118365.1, 213 aa), SG0102_RS01795 (WP_125118366.1, 792 aa)
  (6S)-5-methyl-5,6,7,8-tetrahydrofolate + L-homocysteine = (6S)-5,6,7,8-tetrahydrofolate + L-methionine
- MetK, S-adenosylmethionine synthetase (COG0192; EC 2.5.1.6): SG0102_RS10475 (WP_125119874.1, 379 aa)
  L-methionine + ATP + H2O = S-adenosyl-L-methionine + phosphate + diphosphate
Not found in this genome: MetC (COG0626), MET2 (COG2021), MetK2 (COG1812)

Pathway or system: Methionine biosynthesis.
